Organism: Zea mays B97
Source: MaizeGDB_E2P2_B97 E2P2 pathway table (computationally predicted pathway/genome database)

Steps:
1. baicalin + H2O => baicalein + D-glucopyranuronate (EC 3.2.1.167)
   no enzyme is linked to this step in the database
2. baicalein + hydrogen peroxide => 6,7-dehydrobaicalein + 2 H2O (EC 1.11.1.7)
   enzyme: peroxidase, encoded by Zm00018ab001710, Zm00018ab004500, Zm00018ab010190, Zm00018ab010210, Zm00018ab010220, Zm00018ab010420, Zm00018ab013910, Zm00018ab018830, Zm00018ab018840, Zm00018ab018850, Zm00018ab018870, Zm00018ab018880, Zm00018ab021840, Zm00018ab023050, Zm00018ab025220, Zm00018ab026810, Zm00018ab026970, Zm00018ab038610, Zm00018ab045540, Zm00018ab045550, Zm00018ab049640, Zm00018ab060560, Zm00018ab060590, Zm00018ab069840, Zm00018ab070240, Zm00018ab078090, Zm00018ab078110, Zm00018ab078130, Zm00018ab078140, Zm00018ab082680, Zm00018ab085260, Zm00018ab091430, Zm00018ab098210, Zm00018ab105040, Zm00018ab112930, Zm00018ab112940, Zm00018ab112950, Zm00018ab114270, Zm00018ab114280, Zm00018ab121370, Zm00018ab132460, Zm00018ab132750, Zm00018ab133930, Zm00018ab133940, Zm00018ab133960, Zm00018ab135050, Zm00018ab135120, Zm00018ab143250, Zm00018ab144880, Zm00018ab144900, Zm00018ab155970, Zm00018ab162670, Zm00018ab174320, Zm00018ab187490, Zm00018ab202380, Zm00018ab202890, Zm00018ab202900, Zm00018ab207750, Zm00018ab212960, Zm00018ab215700, Zm00018ab222730, Zm00018ab231350, Zm00018ab233300, Zm00018ab234280, Zm00018ab235390, Zm00018ab235410, Zm00018ab235420, Zm00018ab235450, Zm00018ab243650, Zm00018ab248540, Zm00018ab248560, Zm00018ab248600, Zm00018ab248630, Zm00018ab250590, Zm00018ab261280, Zm00018ab264270, Zm00018ab272090, Zm00018ab277690, Zm00018ab289780, Zm00018ab294550, Zm00018ab294930, Zm00018ab295970, Zm00018ab296010, Zm00018ab305680, Zm00018ab305690, Zm00018ab312400, Zm00018ab312410, Zm00018ab312430, Zm00018ab312440, Zm00018ab319360, Zm00018ab327330, Zm00018ab328650, Zm00018ab331050, Zm00018ab331140, Zm00018ab337660, Zm00018ab341600, Zm00018ab344700, Zm00018ab344710, Zm00018ab344720, Zm00018ab344730, Zm00018ab344750, Zm00018ab344760, Zm00018ab344780, Zm00018ab344790, Zm00018ab346440, Zm00018ab346450, Zm00018ab346460, Zm00018ab346470, Zm00018ab348210, Zm00018ab349040, Zm00018ab349340, Zm00018ab349350, Zm00018ab354440, Zm00018ab357260, Zm00018ab357270, Zm00018ab358980, Zm00018ab366290, Zm00018ab367840, Zm00018ab372320, Zm00018ab372340, Zm00018ab372350, Zm00018ab399360, Zm00018ab399370, Zm00018ab400680, Zm00018ab401750, Zm00018ab401760, Zm00018ab401770, Zm00018ab408830, Zm00018ab408850, Zm00018ab411850, Zm00018ab413360, Zm00018ab417940, Zm00018ab417960, Zm00018ab421910, Zm00018ab430190, Zm00018ab431980, Zm00018ab437700, Zm00018ab437710, Zm00018ab437740, Zm00018ab437750, Zm00018ab437790, Zm00018ab437810, Zm00018ab437820, Zm00018ab437830, Zm00018ab437840, Zm00018ab437850, Zm00018ab443360, Zm00018ab446840, Zm00018ab452610, Zm00018ab455870

Genes (150): Zm00018ab001710, Zm00018ab004500, Zm00018ab010190, Zm00018ab010210, Zm00018ab010220, Zm00018ab010420, Zm00018ab013910, Zm00018ab018830, Zm00018ab018840, Zm00018ab018850, Zm00018ab018870, Zm00018ab018880, Zm00018ab021840, Zm00018ab023050, Zm00018ab025220, Zm00018ab026810, Zm00018ab026970, Zm00018ab038610, Zm00018ab045540, Zm00018ab045550, Zm00018ab049640, Zm00018ab060560, Zm00018ab060590, Zm00018ab069840, Zm00018ab070240, Zm00018ab078090, Zm00018ab078110, Zm00018ab078130, Zm00018ab078140, Zm00018ab082680, Zm00018ab085260, Zm00018ab091430, Zm00018ab098210, Zm00018ab105040, Zm00018ab112930, Zm00018ab112940, Zm00018ab112950, Zm00018ab114270, Zm00018ab114280, Zm00018ab121370, Zm00018ab132460, Zm00018ab132750, Zm00018ab133930, Zm00018ab133940, Zm00018ab133960, Zm00018ab135050, Zm00018ab135120, Zm00018ab143250, Zm00018ab144880, Zm00018ab144900, Zm00018ab155970, Zm00018ab162670, Zm00018ab174320, Zm00018ab187490, Zm00018ab202380, Zm00018ab202890, Zm00018ab202900, Zm00018ab207750, Zm00018ab212960, Zm00018ab215700, Zm00018ab222730, Zm00018ab231350, Zm00018ab233300, Zm00018ab234280, Zm00018ab235390, Zm00018ab235410, Zm00018ab235420, Zm00018ab235450, Zm00018ab243650, Zm00018ab248540, Zm00018ab248560, Zm00018ab248600, Zm00018ab248630, Zm00018ab250590, Zm00018ab261280, Zm00018ab264270, Zm00018ab272090, Zm00018ab277690, Zm00018ab289780, Zm00018ab294550, Zm00018ab294930, Zm00018ab295970, Zm00018ab296010, Zm00018ab305680, Zm00018ab305690, Zm00018ab312400, Zm00018ab312410, Zm00018ab312430, Zm00018ab312440, Zm00018ab319360, Zm00018ab327330, Zm00018ab328650, Zm00018ab331050, Zm00018ab331140, Zm00018ab337660, Zm00018ab341600, Zm00018ab344700, Zm00018ab344710, Zm00018ab344720, Zm00018ab344730, Zm00018ab344750, Zm00018ab344760, Zm00018ab344780, Zm00018ab344790, Zm00018ab346440, Zm00018ab346450, Zm00018ab346460, Zm00018ab346470, Zm00018ab348210, Zm00018ab349040, Zm00018ab349340, Zm00018ab349350, Zm00018ab354440, Zm00018ab357260, Zm00018ab357270, Zm00018ab358980, Zm00018ab366290, Zm00018ab367840, Zm00018ab372320, Zm00018ab372340, Zm00018ab372350, Zm00018ab399360, Zm00018ab399370, Zm00018ab400680, Zm00018ab401750, Zm00018ab401760, Zm00018ab401770, Zm00018ab408830, Zm00018ab408850, Zm00018ab411850, Zm00018ab413360, Zm00018ab417940, Zm00018ab417960, Zm00018ab421910, Zm00018ab430190, Zm00018ab431980, Zm00018ab437700, Zm00018ab437710, Zm00018ab437740, Zm00018ab437750, Zm00018ab437790, Zm00018ab437810, Zm00018ab437820, Zm00018ab437830, Zm00018ab437840, Zm00018ab437850, Zm00018ab443360, Zm00018ab446840, Zm00018ab452610, Zm00018ab455870

The pathway described above is: baicalein degradation (hydrogen peroxide detoxification)

Identifier: PWY-7214
Pathway class: Phenylpropanoid Derivative Degradation; Reactive Oxygen Species Degradation
Linked pathways: baicalin -> baicalein metabolism
Expected taxonomic range: Viridiplantae
Expected taxonomic range: Viridiplantae
References: PMID 12232215, 2152793, 20870416, 8593473, 10858442, 9575222, 10473572, 2643477

Summary (from the reference record of this pathway):
The degradation of baicalein, a main flavone found in the genus Scutellaria, is part of a novel and rapid detoxification process of hydrogen peroxide generated in oxidative bursts. Oxidative bursts are caused by mechanical damage or pathogen attacks and constitute a first response in plant defense [PMID 12232215]. Reactive oxygen species (ROS) are known to inhibit spore germination of fungal pathogens and are generally recognized for lowering pathogen viability. However, if not maintained at a non-lethal level hydrogen peroxide may cause irreparable oxidative damage to its host. Except for the hypersensitive response, which causes the death of host cells and creates a barrier against pathogens [PMID 2152793], plants need to keep a low level of ROS through the enzymatic action of peroxidases and catalases [PMID 20870416]. The first step in the pathway is the deglucuronidation of baicalin to baicalein catalyzed by the baicalin β-D-glucuronidase (baicalinase) (see baicalein metabolism), [PMID 8593473], [PMID 10858442]. This reaction produces baicalein which is an potent antifungal and antiviral agent. In addition baicalein is, besides luteolin, also the only substrate for anionic cell-wall associated peroxidases which catalyze its oxidation to 6,7-dehydrobaicalein. Three baicalein specific peroxidases have been cloned and characterized to date [PMID 9575222] [PMID 10473572]. Peroxidase 1 is special in a sense that, upon stress, it not only acts as an enzyme but also as an structural protein that covalently cross-links with lignincellulose and in doing so reinforces the stability of the cell wall. In the presence of hydrogen peroxide peroxidase 1 becomes insoluble, hence, acts like defense-related structural proteins (extensins and proline-rich proteins) [PMID 2643477]. This reaction is catalyzed by peroxidase itself and efficiently consummates hydrogen peroxide. The other two baicalein specific peroxidases (peroxidase 2 and 3) remain soluble upon stress, hence act not as structural proteins but also efficiently detoxify hydrogen peroxide. The pathway is activated in a short time after exposure to stress. It was proposed that the constitutive presence of the peroxidases and the substrates, i.e. baicalein allow for such a rapid response as the peroxidases are not up-regulated under stress [PMID 10473572].
